EMBL GEMs Bacillus anthracis str Ames: Nitrogen metabolism
Organism: Bacillus anthracis str Ames
6 reactions and 3 genes.
The model file names no subsystems; reactions are grouped by the subsystem or pathway that their identifiers have in BiGG, VMH, KEGG or MetaCyc, so a group may be only a fragment of its pathway.

reaction | equation | compartment | EC | gene rule | PMID
N2OR: Nitrous oxide reductase (nadh) | H+ + Nitrous oxide + NADH → H2O + NAD+ + Nitrogen | cytosol | 1.7.99.6 | NP_845777.1 | -
NO3R2bpp: Nitrate reductase (Menaquinol-8) (periplasm) | Menaquinol 8 [cytosol] + Nitrate [periplasm] → Menaquinone 8 [cytosol] + H2O [periplasm] + Nitrite [periplasm] | several | 1.7.99.4 | - | -
NTRIR3pp: Nitrite Reductase (Ubiquinole-8, periplasm) | 3 Ubiquinol-8 [cytosol] + 2 H+ [periplasm] + Nitrite [periplasm] → 3 Ubiquinone-8 [cytosol] + 2 H2O [periplasm] + Ammonium [periplasm] | several | - | - | -
NODOx: Nitric oxide dioxygenase | NADH + 2 Nitric oxide + 2 O2 → H+ + NAD+ + 2 Nitrate | cytosol | 1.14.12.17 | NP_843922.1 | -
NODOy: Nitric oxide dioxygenase | NADPH + 2 Nitric oxide + 2 O2 → H+ + NADP+ + 2 Nitrate | cytosol | 1.14.12.17 | NP_843922.1 | -
NOR_syn: Ferredoxin-Nitrite Reductase | 8 H+ + Nitrite + 6 Reduced ferredoxin → 2 H2O + Ammonium + 6 Oxidized ferredoxin | cytosol | 1.7.7.1 | NP_843899.1 | -

Genes: NP_845777.1, NP_843922.1, NP_843899.1